Alanine and Aspartate Metabolism in Pseudonocardia oroxyli CGMCC 4 3143
Subsystem of EMBL GEMs Pseudonocardia oroxyli CGMCC 4 3143, a genome-scale metabolic model of Pseudonocardia oroxyli CGMCC 4 3143. It holds 6 reactions and 11 genes.
The model file names no subsystems; reactions are grouped by the subsystem or pathway that their identifiers have in BiGG, VMH, KEGG or MetaCyc, so a group may be only a fragment of its pathway.

- L-Alanine ⇌ D-Alanine in the cytosol. Alanine racemase (EC 5.1.1.1), encoded by WP_093077091.1.
- 2-Oxoglutarate + L-Alanine ⇌ L-Glutamate + Pyruvate in the cytosol. L-alanine transaminase (EC 2.6.1.2), encoded by WP_093078186.1 or WP_093083819.1.
- 2-Oxoglutarate + L-Aspartate ⇌ L-Glutamate + Oxaloacetate in the cytosol. Aspartate transaminase (EC 2.6.1.1), encoded by WP_093076871.1 or WP_093078183.1 or WP_093083819.1 or WP_093086844.1.
- L-Asparagine + H2O → L-Aspartate + Ammonium in the cytosol. L-asparaginase (EC 3.5.1.38), encoded by WP_093085212.1.
- L-Aspartate + ATP + L-Glutamine + H2O → AMP + L-Asparagine + L-Glutamate + H+ + Diphosphate in the cytosol. Asparagine synthase (glutamine-hydrolysing) (EC 6.3.5.4), encoded by WP_093086709.1 or WP_093089040.1 or WP_093089095.1.
- L-Aspartate + H2O + O2 → Hydrogen peroxide + Ammonium + Oxaloacetate in the cytosol. L-aspartate oxidase (EC 1.4.3.2), encoded by WP_093075569.1.

Genes: WP_093077091.1, WP_093078186.1, WP_093083819.1, WP_093085212.1, WP_093086709.1, WP_093089040.1, WP_093089095.1, WP_093075569.1, WP_093076871.1, WP_093078183.1, WP_093086844.1